MapMan bin: Redox homeostasis > glutathione-based redox regulation > glutathione biosynthesis > gamma-glutamyl:cysteine ligase
Species: Coffea canephora
Database: MapMan bin assignment (PLAZA 5.0)
Identifier: 10.3.1.1
Parent bin: Redox homeostasis > glutathione-based redox regulation > glutathione biosynthesis

Genes assigned to this bin (1):
- Cc08_g14690
